PpGpp biosynthesis in Priestia veravalensis

Class: Purine metabolism. Proteins placed by automatic annotation (unreviewed entries).

Sub-pathway: ppGpp from GTP
Step 1 of 2: GTP diphosphokinase (EC 2.7.6.5). Genes: AS180_13845 (A0A0V8JJU7)
  GTP + ATP = guanosine 3'-diphosphate 5'-triphosphate + AMP [RHEA:22088]

Not placed at a step:
Other members. Genes: AS180_16050 (A0A0V8JIM8)
